EMBL GEMs Prevotella scopos JCM 17725 W2052: Reactions with no subsystem
Organism: Prevotella scopos JCM 17725 W2052
11 reactions and 8 genes.

1. LL-diaminopimelate aminotransferase, EC 2.6.1.83
   LL-2,6-Diaminoheptanedioate + 2-Oxoglutarate → L-Glutamate + H+ + H2O + 2,3,4,5-Tetrahydrodipicolinate  (cytosol)
   Genes: WP_025836838.1

2. Biomass reaction
   0.000215957 10-Formyltetrahydrofolate + 0.497466 L-Alanine + 0.000215957 S-Adenosyl-L-methionine + 0.286451 L-Arginine + 0.233442 L-Asparagine + 0.233442 L-Aspartate + 52.4155 ATP + 0.00504062 Calcium + 0.00504062 Chloride + 0.000557809 CoA + 9.68419e-05 Co2+ + 0.129292 CTP + 0.000686609 Cu2+ + 0.0886878 L-Cysteine + 0.0253397 DATP + 0.0261638 DCTP + 0.0261638 DGTP + 0.0253397 DTTP + 0.000215957 FAD + 0.00650293 Fe2+ + 0.00756142 Fe3+ + 0.254849 L-Glutamine + 0.254849 L-Glutamate + 0.59329 Glycine + 0.208303 GTP + 47.0666 H2O + 0.0917461 L-Histidine + 0.281354 L-Isoleucine + 0.189029 Potassium + 0.436303 L-Leucine + 0.332324 L-Lysine + 0.148832 L-Methionine + 0.00840103 Magnesium + 0.000215957 5,10-Methylenetetrahydrofolate + 0.000669178 Mn2+ + 9.68419e-05 Menaquinol 8 + 0.00177318 NAD+ + 0.000432883 NADP+ + 0.179414 L-Phenylalanine + 0.214074 L-Proline + 0.000215957 Pyridoxal 5'-phosphate + 0.000215957 Riboflavin + 0.208977 L-Serine + 0.004201 Sulfate + 0.000215957 5,6,7,8-Tetrahydrofolate + 0.000215957 Thiamine diphosphate + 0.245675 L-Threonine + 0.0550478 L-Tryptophan + 0.133541 L-Tyrosine + 0.0968419 Undecaprenyl-diphospho-N-acetylmuramoyl-(N-acetylglucosamine)-L-ala-D-glu-meso-2,6-diaminopimeloyl-D-ala-D-ala + 0.139553 UTP + 0.409798 L-Valine + 0.000330231 Zinc → 52.2462 ADP + 52.2462 H+ + 52.242 Phosphate + 0.749462 Diphosphate  (cytosol)

3. 3 hydroxyacyl CoA dehydratase  3 hydroxydodecanoyl CoA
   (S)-3-Hydroxydodecanoyl-CoA ⇌ H2O + Trans Dodec 2 enoyl CoA  (cytosol)

4. Glutathione peroxidase
   Oxidized glutathione + 2 H2O ⇌ 2 Reduced glutathione + Hydrogen peroxide  (extracellular space)
   Genes: WP_025838929.1

5. 2-hydroxyhepta-2,4-diene-1,7-dioate isomerase
   2-Hydroxyhepta-2-4-dienedioate ⇌ 2-Oxohept-3-ene-1,7-dioate  (cytosol)

6. Phosphoglycerate kinase
   3-Phospho-D-glyceroyl phosphate + ADP ⇌ 3-Phospho-D-glycerate + ATP  (cytosol)
   Genes: WP_065368011.1

7. Phosphoglycerate mutase, EC 5.4.2.12
   3-Phospho-D-glycerate ⇌ D-Glycerate 2-phosphate  (cytosol)
   Genes: WP_025836774.1 or WP_025839549.1

8. SCYSSL
   2 Reduced glutathione + S-Sulfo-L-cysteine ⇌ L-Cysteine + Oxidized glutathione + H+ + Sulfite  (cytosol)

9. Oxygen Independent coproporphyrinogen-III oxidase
   2 S-Adenosyl-L-methionine + Coproporphyrinogen III + 2 NADPH + 2 Ferredoxin (oxidized form 4:2) → 2 CO2 + 2 5'-Deoxyadenosine + 2 H+ + 2 L-Methionine + 2 NADP+ + Protoporphyrinogen IX + 2 Ferredoxin (reduced form 4:2)  (cytosol)
   Genes: WP_025836593.1

10. Ferredoxin : nadp reductase
   H+ + NADH + 2 NADP+ + Ferredoxin (reduced form 4:2) → NAD+ + 2 NADPH + Ferredoxin (oxidized form 4:2)  (cytosol)
   Genes: WP_065368013.1

11. Pyruvate synthase
   CoA + Pyruvate + Ferredoxin (oxidized form 4:2) ⇌ Acetyl-CoA + CO2 + H+ + Ferredoxin (reduced form 4:2)  (cytosol)
   Genes: WP_065367822.1

Genes: WP_025836593.1, WP_025836838.1, WP_065368013.1, WP_025838929.1, WP_065368011.1, WP_025836774.1, WP_025839549.1, WP_065367822.1